L-leucine biosynthesis in Pullulanibacillus pueri

Class: Amino-acid biosynthesis. Proteins placed by automatic annotation (unreviewed entries).

Sub-pathway: L-leucine from 3-methyl-2-oxobutanoate
Step 1 of 4: 2-isopropylmalate synthase (EC 2.3.3.13). Genes: leuA (GCM10007096_27570, A0A8J2ZWZ6)
  3-methyl-2-oxobutanoate + acetyl-CoA + H2O = (2S)-2-isopropylmalate + CoA + H(+) [RHEA:21524]
Step 2 of 4: 3-isopropylmalate dehydratase (EC 4.2.1.33). Genes: leuD (GCM10007096_27540, A0A8J2ZX28), leuC (GCM10007096_27550, A0A8J2ZXV3)
  (2R,3S)-3-isopropylmalate = (2S)-2-isopropylmalate [RHEA:32287]
Step 3 of 4: 3-isopropylmalate dehydrogenase (EC 1.1.1.85). Genes: leuB (GCM10007096_27560, A0A8J2ZX76)
  (2R,3S)-3-isopropylmalate + NAD(+) = 4-methyl-2-oxopentanoate + CO2 + NADH [RHEA:32271]
Step 4 of 4: branched-chain-amino-acid transaminase (EC 2.6.1.42). Genes: ilvE (GCM10007096_42580, A0A8J2ZZV7)
  L-isoleucine + 2-oxoglutarate = (S)-3-methyl-2-oxopentanoate + L-glutamate [RHEA:24801]
  L-valine + 2-oxoglutarate = 3-methyl-2-oxobutanoate + L-glutamate [RHEA:24813]
  L-leucine + 2-oxoglutarate = 4-methyl-2-oxopentanoate + L-glutamate [RHEA:18321]
